Glycerophospholipid metabolism in Virgibacillus siamensis Marseille P2607
Subsystem of EMBL GEMs Virgibacillus siamensis Marseille P2607, a genome-scale metabolic model of Virgibacillus siamensis Marseille P2607. It holds 83 reactions and 14 genes.
The model file names no subsystems; reactions are grouped by the subsystem or pathway that their identifiers have in BiGG, VMH, KEGG or MetaCyc, so a group may be only a fragment of its pathway.

reaction | equation | compartment | EC | gene rule | PMID
ACPPAT120: Acyl-(acyl carrier protein):phosphate acyltransferase (C12:0) | Dodecanoyl-ACP (n-C12:0ACP) + H+ + Phosphate -> Acyl carrier protein + Dodecanoly-phosphate (n-C12:0) | cytosol | - | WP_077326125.1 | -
APG3PAT120: Acyl-phosphate:glycerol-3-phosphate acyltransferase (C12:0) | Dodecanoly-phosphate (n-C12:0) + Glycerol 3-phosphate -> 1-dodecanoyl-sn-glycerol 3-phosphate + H+ + Phosphate | cytosol | - | WP_077324324.1 or WP_077326471.1 | -
AGPAT120: 1-tetradecanoyl-sn-glycerol 3-phosphate O-acyltransferase (n-C12:0) | 1-dodecanoyl-sn-glycerol 3-phosphate + Dodecanoyl-ACP (n-C12:0ACP) -> Acyl carrier protein + 1,2-didodecanoyl-sn-glycerol 3-phosphate | cytosol | 2.3.1.51 | - | -
DASYN120: CDP-diacylglycerol synthetase (n-C12:0) | CTP + H+ + 1,2-didodecanoyl-sn-glycerol 3-phosphate -> CDP-1,2-didodecanoylglycerol + Diphosphate | cytosol | 2.7.7.41 | WP_077327467.1 | -
PGSA120: Phosphatidylglycerol synthase (n-C12:0) | CDP-1,2-didodecanoylglycerol + Glycerol 3-phosphate -> CMP + H+ + Phosphatidylglycerophosphate (didodecanoyl, n-C12:0) | cytosol | 2.7.8.5 | - | -
PGPP120: Phosphatidylglycerol phosphate phosphatase (n-C14:0) | H2O + Phosphatidylglycerophosphate (didodecanoyl, n-C12:0) -> Phosphatidylglycerol (didodecanoyl, n-C12:0) + Phosphate | cytosol | 3.1.3.27 | - | -
ACPPAT140: Acyl-(acyl carrier protein):phosphate acyltransferase (C14:0) | H+ + Myristoyl-ACP (n-C14:0ACP) + Phosphate -> Acyl carrier protein + Tetradecanoyl-phosphate (n-C14:0) | cytosol | - | WP_077326125.1 | -
APG3PAT140: Acyl-phosphate:glycerol-3-phosphate acyltransferase (C14:0) | Glycerol 3-phosphate + Tetradecanoyl-phosphate (n-C14:0) -> 1-tetradecanoyl-sn-glycerol 3-phosphate + H+ + Phosphate | cytosol | - | WP_077324324.1 or WP_077326471.1 | -
AGPAT140: 1-tetradecanoyl-sn-glycerol 3-phosphate O-acyltransferase (n-C14:0) | 1-tetradecanoyl-sn-glycerol 3-phosphate + Myristoyl-ACP (n-C14:0ACP) -> Acyl carrier protein + 1,2-ditetradecanoyl-sn-glycerol 3-phosphate | cytosol | 2.3.1.51 | - | -
DASYN140: CDP-diacylglycerol synthetase (n-C14:0) | CTP + H+ + 1,2-ditetradecanoyl-sn-glycerol 3-phosphate -> CDP-1,2-ditetradecanoylglycerol + Diphosphate | cytosol | 2.7.7.41 | WP_077327467.1 | -
PSSA140: Phosphatidylserine syntase (n-C14:0) | CDP-1,2-ditetradecanoylglycerol + L-Serine -> CMP + H+ + Phosphatidylserine (ditetradecanoyl, n-C14:0) | cytosol | - | - | -
PSD140: Phosphatidylserine decarboxylase (n-C14:0) | H+ + Phosphatidylserine (ditetradecanoyl, n-C14:0) -> CO2 + Phosphatidylethanolamine (ditetradecanoyl, n-C14:0) | cytosol | - | - | -
APH140: Acylphosphatase (C14:0) | H2O + Tetradecanoyl-phosphate (n-C14:0) -> 2 H+ + Phosphate + Tetradecanoate (n-C14:0) | cytosol | - | WP_077326567.1 | -
ACPPAT141: Acyl-(acyl carrier protein):phosphate acyltransferase (C14:1) | H+ + Phosphate + Cis-tetradec-7-enoyl-[acyl-carrier protein] (n-C14:1) -> Acyl carrier protein + Tetradecanoyl-phosphate (n-C14:1) | cytosol | - | WP_077326125.1 | -
APG3PAT141: Acyl-phosphate:glycerol-3-phosphate acyltransferase (C14:1) | Glycerol 3-phosphate + Tetradecanoyl-phosphate (n-C14:1) -> 1-tetradec-7-enoyl-sn-glycerol 3-phosphate + H+ + Phosphate | cytosol | - | WP_077324324.1 or WP_077326471.1 | -
AGPAT141: 1-tetradec-7-enoyl-sn-glycerol 3-phosphate O-acyltransferase (n-C14:1) | 1-tetradec-7-enoyl-sn-glycerol 3-phosphate + Cis-tetradec-7-enoyl-[acyl-carrier protein] (n-C14:1) -> Acyl carrier protein + 1,2-ditetradec-7-enoyl-sn-glycerol 3-phosphate | cytosol | 2.3.1.51 | - | -
ACPPAT160: Acyl-(acyl carrier protein):phosphate acyltransferase (C16:0) | H+ + Palmitoyl-ACP (n-C16:0ACP) + Phosphate -> Acyl carrier protein + Hexadecanoyl-phosphate (n-C16:0) | cytosol | - | WP_077326125.1 | -
APG3PAT160: Acyl-phosphate:glycerol-3-phosphate acyltransferase (C16:0) | Glycerol 3-phosphate + Hexadecanoyl-phosphate (n-C16:0) -> 1-hexadecanoyl-sn-glycerol 3-phosphate + H+ + Phosphate | cytosol | - | WP_077324324.1 or WP_077326471.1 | -
AGPAT160: 1-hexadecanoyl-sn-glycerol 3-phosphate O-acyltransferase (n-C16:0) | 1-hexadecanoyl-sn-glycerol 3-phosphate + Palmitoyl-ACP (n-C16:0ACP) -> Acyl carrier protein + 1,2-dihexadecanoyl-sn-glycerol 3-phosphate | cytosol | 2.3.1.51 | WP_077326711.1 | -
DASYN160: CDP-diacylglycerol synthetase (n-C16:0) | CTP + H+ + 1,2-dihexadecanoyl-sn-glycerol 3-phosphate -> CDP-1,2-dihexadecanoylglycerol + Diphosphate | cytosol | 2.7.7.41 | WP_077327467.1 | -
PSSA160: Phosphatidylserine syntase (n-C16:0) | CDP-1,2-dihexadecanoylglycerol + L-Serine -> CMP + H+ + Phosphatidylserine (dihexadecanoyl, n-C16:0) | cytosol | 2.7.8.8 | - | -
PSD160: Phosphatidylserine decarboxylase (n-C16:0) | H+ + Phosphatidylserine (dihexadecanoyl, n-C16:0) -> CO2 + Phosphatidylethanolamine (dihexadecanoyl, n-C16:0) | cytosol | 4.1.1.65 | - | -
APH160: Acylphosphatase (C16:0) | H2O + Hexadecanoyl-phosphate (n-C16:0) -> 2 H+ + Hexadecanoate (n-C16:0) + Phosphate | cytosol | - | WP_077326567.1 | -
ACPPAT161: Acyl-(acyl carrier protein):phosphate acyltransferase (C16:1) | H+ + Cis-hexadec-9-enoyl-[acyl-carrier protein] (n-C16:1) + Phosphate -> Acyl carrier protein + Hexadecanoyl-phosphate (n-C16:1) | cytosol | - | WP_077326125.1 | -
APG3PAT161: Acyl-phosphate:glycerol-3-phosphate acyltransferase (C16:1) | Glycerol 3-phosphate + Hexadecanoyl-phosphate (n-C16:1) -> 1-hexadec-9-enoyl-sn-glycerol 3-phosphate + H+ + Phosphate | cytosol | - | WP_077324324.1 or WP_077326471.1 | -
AGPAT161: 1-hexadec-7-enoyl-sn-glycerol 3-phosphate O-acyltransferase (n-C16:1) | 1-hexadec-9-enoyl-sn-glycerol 3-phosphate + Cis-hexadec-9-enoyl-[acyl-carrier protein] (n-C16:1) -> Acyl carrier protein + 1,2-dihexadec-9-enoyl-sn-glycerol 3-phosphate | cytosol | 2.3.1.51 | WP_077326711.1 | -
DASYN161: CDP-diacylglycerol synthetase (n-C16:1) | CTP + H+ + 1,2-dihexadec-9-enoyl-sn-glycerol 3-phosphate -> CDP-1,2-dihexadec-9-enoylglycerol + Diphosphate | cytosol | 2.7.7.41 | WP_077327467.1 | -
PSSA161: Phosphatidylserine syntase (n-C16:1) | CDP-1,2-dihexadec-9-enoylglycerol + L-Serine -> CMP + H+ + Phosphatidylserine (dihexadec-9-enoyl, n-C16:1) | cytosol | 2.7.8.8 | - | -
PSD161: Phosphatidylserine decarboxylase (n-C16:1) | H+ + Phosphatidylserine (dihexadec-9-enoyl, n-C16:1) -> CO2 + Phosphatidylethanolamine (dihexadec-9enoyl, n-C16:1) | cytosol | 4.1.1.65 | - | -
APH161: Acylphosphatase (C16:1) | H2O + Hexadecanoyl-phosphate (n-C16:1) -> 2 H+ + Hexadecenoate (n-C16:1) + Phosphate | cytosol | - | WP_077326567.1 | -
ACPPAT180: Acyl-(acyl carrier protein):phosphate acyltransferase (C18:0) | H+ + Octadecanoyl-ACP (n-C18:0ACP) + Phosphate -> Acyl carrier protein + Octadecanoyl-phosphate (n-C18:0) | cytosol | - | WP_077326125.1 | -
APG3PAT180: Acyl-phosphate:glycerol-3-phosphate acyltransferase (C18:0) | Glycerol 3-phosphate + Octadecanoyl-phosphate (n-C18:0) -> 1-octadecanoyl-sn-glycerol 3-phosphate + H+ + Phosphate | cytosol | - | WP_077324324.1 or WP_077326471.1 | -
AGPAT180: 1-octadecanoyl-sn-glycerol 3-phosphate O-acyltransferase (n-C18:0) | 1-octadecanoyl-sn-glycerol 3-phosphate + Octadecanoyl-ACP (n-C18:0ACP) -> Acyl carrier protein + 1,2-dioctadecanoyl-sn-glycerol 3-phosphate | cytosol | 2.3.1.51 | WP_077326711.1 | -
DASYN180: CDP-diacylglycerol synthetase (n-C18:0) | CTP + H+ + 1,2-dioctadecanoyl-sn-glycerol 3-phosphate -> CDP-1,2-dioctadecanoylglycerol + Diphosphate | cytosol | 2.7.7.41 | WP_077327467.1 | -
PSSA180: Phosphatidylserine syntase (n-C18:0) | CDP-1,2-dioctadecanoylglycerol + L-Serine -> CMP + H+ + Phosphatidylserine (dioctadecanoyl, n-C18:0) | cytosol | 2.7.8.8 | - | -
PSD180: Phosphatidylserine decarboxylase (n-C18:0) | H+ + Phosphatidylserine (dioctadecanoyl, n-C18:0) -> CO2 + Phosphatidylethanolamine (dioctadecanoyl, n-C18:0) | cytosol | 4.1.1.65 | - | -
ACPPAT181: Acyl-(acyl carrier protein):phosphate acyltransferase (C18:1) | H+ + Cis-octadec-11-enoyl-[acyl-carrier protein] (n-C18:1) + Phosphate -> Acyl carrier protein + Octadecanoyl-phosphate (n-C18:1) | cytosol | - | WP_077326125.1 | -
APG3PAT181: Acyl-phosphate:glycerol-3-phosphate acyltransferase (C18:1) | Glycerol 3-phosphate + Octadecanoyl-phosphate (n-C18:1) -> 1-octadec-11-enoyl-sn-glycerol 3-phosphate + H+ + Phosphate | cytosol | - | WP_077324324.1 or WP_077326471.1 | -
AGPAT181: 1-octadec-7-enoyl-sn-glycerol 3-phosphate O-acyltransferase (n-C18:1) | 1-octadec-11-enoyl-sn-glycerol 3-phosphate + Cis-octadec-11-enoyl-[acyl-carrier protein] (n-C18:1) -> Acyl carrier protein + 1,2-dioctadec-11-enoyl-sn-glycerol 3-phosphate | cytosol | 2.3.1.51 | WP_077326711.1 | -
DASYN181: CDP-diacylglycerol synthetase (n-C18:1) | CTP + H+ + 1,2-dioctadec-11-enoyl-sn-glycerol 3-phosphate -> CDP-1,2-dioctadec-11-enoylglycerol + Diphosphate | cytosol | 2.7.7.41 | WP_077327467.1 | -
PSSA181: Phosphatidylserine syntase (n-C18:1) | CDP-1,2-dioctadec-11-enoylglycerol + L-Serine -> CMP + H+ + Phosphatidylserine (dioctadec-11-enoyl, n-C18:1) | cytosol | 2.7.8.8 | - | -
PSD181: Phosphatidylserine decarboxylase (n-C18:1) | H+ + Phosphatidylserine (dioctadec-11-enoyl, n-C18:1) -> CO2 + Phosphatidylethanolamine (dioctadec-11-enoyl, n-C18:1) | cytosol | 4.1.1.65 | - | -
APH181: Acylphosphatase (C18:1) | H2O + Octadecanoyl-phosphate (n-C18:1) -> 2 H+ + Octadecenoate (n-C18:1) + Phosphate | cytosol | - | WP_077326567.1 | -
LPLIPAL2A140: Lysophospholipase L2 (2-acylglycerophosphotidate, n-C14:0) | 2-tetradecanoyl-sn-glycerol 3-phosphate + H2O -> Glycerol 3-phosphate + 2 H+ + Tetradecanoate (n-C14:0) | cytosol | 3.1.1.5 | - | -
G3PAT120: Glycerol-3-phosphate acyltransferase (C12:0) | Dodecanoyl-ACP (n-C12:0ACP) + Glycerol 3-phosphate -> 1-dodecanoyl-sn-glycerol 3-phosphate + Acyl carrier protein | cytosol | 2.3.1.15 | WP_077326125.1 | -
G3PAT140: Glycerol-3-phosphate acyltransferase (C14:0) | Glycerol 3-phosphate + Myristoyl-ACP (n-C14:0ACP) -> 1-tetradecanoyl-sn-glycerol 3-phosphate + Acyl carrier protein | cytosol | 2.3.1.15 | WP_077326125.1 | -
G3PAT160: Glycerol-3-phosphate acyltransferase (C16:0) | Glycerol 3-phosphate + Palmitoyl-ACP (n-C16:0ACP) -> 1-hexadecanoyl-sn-glycerol 3-phosphate + Acyl carrier protein | cytosol | 2.3.1.15 | WP_077326125.1 or WP_077326471.1 | -
G3PAT161: Glycerol-3-phosphate acyltransferase (C16:1) | Glycerol 3-phosphate + Cis-hexadec-9-enoyl-[acyl-carrier protein] (n-C16:1) -> 1-hexadec-9-enoyl-sn-glycerol 3-phosphate + Acyl carrier protein | cytosol | 2.3.1.15 | WP_077326125.1 or WP_077326471.1 | -
G3PAT180: Glycerol-3-phosphate acyltransferase (C18:0) | Glycerol 3-phosphate + Octadecanoyl-ACP (n-C18:0ACP) -> 1-octadecanoyl-sn-glycerol 3-phosphate + Acyl carrier protein | cytosol | 2.3.1.15 | WP_077326125.1 or WP_077326471.1 | -
G3PAT181: Glycerol-3-phosphate acyltransferase (C18:1) | Glycerol 3-phosphate + Cis-octadec-11-enoyl-[acyl-carrier protein] (n-C18:1) -> 1-octadec-11-enoyl-sn-glycerol 3-phosphate + Acyl carrier protein | cytosol | 2.3.1.15 | WP_077326125.1 or WP_077326471.1 | -
G3PD1: Glycerol-3-phosphate dehydrogenase (NAD) | Glycerol 3-phosphate + NAD+ <-> Dihydroxyacetone phosphate + H+ + NADH | cytosol | 1.1.1.94 | WP_077326705.1 or WP_077328467.1 | -
G3PD4: Glycerol 3 phosphate dehydrogenase  menaquinone 7 | Glycerol 3-phosphate + Menaquinone 7 -> Dihydroxyacetone phosphate + Menaquinol 7 | cytosol | - | WP_077328021.1 | -
LPLIPAL2A141: Lysophospholipase L2 (2-acylglycerophosphotidate, n-C14:1) | 2-tetradec-7-enoyl-sn-glycerol 3-phosphate + H2O -> Glycerol 3-phosphate + 2 H+ + Tetradecenoate (n-C14:1) | cytosol | 3.1.1.5 | - | -
2AGPEAT141: 2-acyl-glycerophospho-ethanolamine acyltransferase (n-C14:1) | 2-Acyl-sn-glycero-3-phosphoethanolamine (n-C14:1) + ATP + Tetradecenoate (n-C14:1) -> AMP + Phosphatidylethanolamine (ditetradec-7-enoyl, n-C14:1) + Diphosphate | cytosol | - | - | -
LPLIPAL2A160: Lysophospholipase L2 (2-acylglycerophosphotidate, n-C16:0) | 2-hexadecanoyl-sn-glycerol 3-phosphate + H2O -> Glycerol 3-phosphate + 2 H+ + Hexadecanoate (n-C16:0) | cytosol | 3.1.1.5 | - | -
LPLIPAL2A161: Lysophospholipase L2 (2-acylglycerophosphotidate, n-C16:1) | 2-hexadec-9-enoyl-sn-glycerol 3-phosphate + H2O -> Glycerol 3-phosphate + 2 H+ + Hexadecenoate (n-C16:1) | cytosol | - | - | -
LPLIPAL2A181: Lysophospholipase L2 (2-acylglycerophosphotidate, n-C18:1) | 2-octadec-11-enoyl-sn-glycerol 3-phosphate + H2O -> Glycerol 3-phosphate + 2 H+ + Octadecenoate (n-C18:1) | cytosol | - | - | -
LPLIPAL2E160: Lysophospholipase L2 (2-acylglycerophosphoethanolamine, n-C16:0) | 2-Acyl-sn-glycero-3-phosphoethanolamine (n-C16:0) + H2O -> Sn-Glycero-3-phosphoethanolamine + H+ + Hexadecanoate (n-C16:0) | cytosol | 3.1.1.5 | WP_077327951.1 | -
GPDDA2: Glycerophosphodiester phosphodiesterase (Glycerophosphoethanolamine) | Sn-Glycero-3-phosphoethanolamine + H2O -> Ethanolamine + Glycerol 3-phosphate + H+ | cytosol | 3.1.4.46 | WP_077326826.1 or WP_077328539.1 or WP_077329232.1 or WP_077329234.1 | -
LPLIPAL2E161: Lysophospholipase L2 (2-acylglycerophosphoethanolamine, n-C16:1) | 2-Acyl-sn-glycero-3-phosphoethanolamine (n-C16:1) + H2O -> Sn-Glycero-3-phosphoethanolamine + H+ + Hexadecenoate (n-C16:1) | cytosol | - | - | -
LPLIPAL2E180: Lysophospholipase L2 (2-acylglycerophosphoethanolamine, n-C18:0) | 2-Acyl-sn-glycero-3-phosphoethanolamine (n-C18:0) + H2O -> Sn-Glycero-3-phosphoethanolamine + H+ + Octadecanoate (n-C18:0) | cytosol | 3.1.1.5 | WP_077327951.1 | -
LPLIPAL2E181: Lysophospholipase L2 (2-acylglycerophosphoethanolamine, n-C18:1) | 2-Acyl-sn-glycero-3-phosphoethanolamine (n-C18:1) + H2O -> Sn-Glycero-3-phosphoethanolamine + H+ + Octadecenoate (n-C18:1) | cytosol | - | - | -
LPLIPAL2G120: Lysophospholipase L2 (2-acylglycerophosphoglycerol, n-C12:0) | 2-Acyl-sn-glycero-3-phosphoglycerol (n-C12:0) + H2O -> Dodecanoate (n-C12:0) + Glycerophosphoglycerol + H+ | cytosol | - | - | -
2AGPEAT120: 2-acyl-glycerophospho-ethanolamine acyltransferase (n-C12:0) | 2-Acyl-sn-glycero-3-phosphoethanolamine (n-C12:0) + ATP + Dodecanoate (n-C12:0) -> AMP + Phosphatidylethanolamine (didodecanoyl, n-C12:0) + Diphosphate | cytosol | - | - | -
GPDDA4: Glycerophosphodiester phosphodiesterase (Glycerophosphoglycerol) | Glycerophosphoglycerol + H2O -> Glycerol + Glycerol 3-phosphate + H+ | cytosol | 3.1.4.46 | WP_077326826.1 or WP_077328539.1 or WP_077329232.1 or WP_077329234.1 | -
PLIPA1A140pp: Phospholipase A1 (phosphatidate, n-C14:0) (periplasm) | H2O + 1,2-ditetradecanoyl-sn-glycerol 3-phosphate -> 2-tetradecanoyl-sn-glycerol 3-phosphate + Tetradecanoate (n-C14:0) | periplasm | 3.1.1.32 | - | -
PLIPA1A141pp: Phospholipase A1 (phosphatidate, n-C14:1) (periplasm) | H2O + 1,2-ditetradec-7-enoyl-sn-glycerol 3-phosphate -> 2-tetradec-7-enoyl-sn-glycerol 3-phosphate + Tetradecenoate (n-C14:1) | periplasm | 3.1.1.32 | - | -
PLIPA1A160pp: Phospholipase A1 (phosphatidate, n-C16:0) (periplasm) | H2O + 1,2-dihexadecanoyl-sn-glycerol 3-phosphate -> 2-hexadecanoyl-sn-glycerol 3-phosphate + Hexadecanoate (n-C16:0) | periplasm | 3.1.1.32 | - | -
PLIPA1A161pp: Phospholipase A1 (phosphatidate, n-C16:1) (periplasm) | H2O + 1,2-dihexadec-9-enoyl-sn-glycerol 3-phosphate -> 2-hexadec-9-enoyl-sn-glycerol 3-phosphate + Hexadecenoate (n-C16:1) | periplasm | - | - | -
PLIPA1A181pp: Phospholipase A1 (phosphatidate, n-C18:1) (periplasm) | H2O + 1,2-dioctadec-11-enoyl-sn-glycerol 3-phosphate -> 2-octadec-11-enoyl-sn-glycerol 3-phosphate + Octadecenoate (n-C18:1) | periplasm | - | - | -
PLIPA1E120pp: Phospholipase A1 (phosphatidylethanolamine, n-C12:0) (periplasm) | H2O + Phosphatidylethanolamine (didodecanoyl, n-C12:0) -> 2-Acyl-sn-glycero-3-phosphoethanolamine (n-C12:0) + Dodecanoate (n-C12:0) + H+ | periplasm | - | - | -
PLIPA1E141pp: Phospholipase A1 (phosphatidylethanolamine, n-C14:1) (periplasm) | H2O + Phosphatidylethanolamine (ditetradec-7-enoyl, n-C14:1) -> 2-Acyl-sn-glycero-3-phosphoethanolamine (n-C14:1) + H+ + Tetradecenoate (n-C14:1) | periplasm | - | - | -
PLIPA1E160pp: Phospholipase A1 (phosphatidylethanolamine, n-C16:0) (periplasm) | H2O + Phosphatidylethanolamine (dihexadecanoyl, n-C16:0) -> 2-Acyl-sn-glycero-3-phosphoethanolamine (n-C16:0) + H+ + Hexadecanoate (n-C16:0) | periplasm | 3.1.1.32 | - | -
PLIPA1E161pp: Phospholipase A1 (phosphatidylethanolamine, n-C16:1) (periplasm) | H2O + Phosphatidylethanolamine (dihexadec-9enoyl, n-C16:1) -> 2-Acyl-sn-glycero-3-phosphoethanolamine (n-C16:1) + H+ + Hexadecenoate (n-C16:1) | periplasm | - | - | -
PLIPA1E180pp: Phospholipase A1 (phosphatidylethanolamine, n-C18:0) (periplasm) | H2O + Phosphatidylethanolamine (dioctadecanoyl, n-C18:0) -> 2-Acyl-sn-glycero-3-phosphoethanolamine (n-C18:0) + H+ + Octadecanoate (n-C18:0) | periplasm | 3.1.1.32 | - | -
PLIPA1E181pp: Phospholipase A1 (phosphatidylethanolamine, n-C18:1) (periplasm) | H2O + Phosphatidylethanolamine (dioctadec-11-enoyl, n-C18:1) -> 2-Acyl-sn-glycero-3-phosphoethanolamine (n-C18:1) + H+ + Octadecenoate (n-C18:1) | periplasm | - | - | -
PLIPA1G120pp: Phospholipase A1 (phosphatidylglycerol, n-C12:0) (periplasm) | H2O + Phosphatidylglycerol (didodecanoyl, n-C12:0) -> 2-Acyl-sn-glycero-3-phosphoglycerol (n-C12:0) + Dodecanoate (n-C12:0) + H+ | periplasm | - | - | -
PLIPA2A120pp: Phospholipase A2 (phosphatidate, n-C12:0) (periplasm) | H2O + 1,2-didodecanoyl-sn-glycerol 3-phosphate -> 1-dodecanoyl-sn-glycerol 3-phosphate + Dodecanoate (n-C12:0) + H+ | periplasm | 3.1.1.4 | - | -
LPLIPAL1A120pp: Lysophospholipase L1 (2-acylglycerophosphotidate, n-C12:0) (periplasm) | 1-dodecanoyl-sn-glycerol 3-phosphate + H2O -> Dodecanoate (n-C12:0) + Glycerol 3-phosphate + H+ | periplasm | 3.1.1.5 | - | -
PLIPA2A180pp: Phospholipase A2 (phosphatidate, n-C18:0) (periplasm) | H2O + 1,2-dioctadecanoyl-sn-glycerol 3-phosphate -> 1-octadecanoyl-sn-glycerol 3-phosphate + H+ + Octadecanoate (n-C18:0) | periplasm | 3.1.1.4 | - | -
LPLIPAL1A180pp: Lysophospholipase L1 (2-acylglycerophosphotidate, n-C18:0) (periplasm) | 1-octadecanoyl-sn-glycerol 3-phosphate + H2O -> Glycerol 3-phosphate + H+ + Octadecanoate (n-C18:0) | periplasm | 3.1.1.5 | - | -
PLIPA2E140pp: Phospholipase A2 (phosphatidylethanolamine, n-C14:0) (periplasm) | H2O + Phosphatidylethanolamine (ditetradecanoyl, n-C14:0) -> 1-Acyl-sn-glycero-3-phosphoethanolamine (n-C14:0) + H+ + Tetradecanoate (n-C14:0) | periplasm | - | - | -
LPLIPAL1E140pp: Lysophospholipase L1 (2-acylglycerophosphoethanolamine, n-C14:0) (periplasm) | 1-Acyl-sn-glycero-3-phosphoethanolamine (n-C14:0) + H2O -> Sn-Glycero-3-phosphoethanolamine + H+ + Tetradecanoate (n-C14:0) | periplasm | - | - | -

Genes: WP_077326125.1, WP_077326711.1, WP_077324324.1, WP_077326471.1, WP_077326567.1, WP_077327467.1, WP_077326705.1, WP_077328467.1, WP_077328021.1, WP_077326826.1, WP_077328539.1, WP_077329232.1, WP_077329234.1, WP_077327951.1